Steroid biosynthesis - Candidatus Methylospira mobilis
KEGG pathway mmob00100
Organism: Candidatus Methylospira mobilis (Prokaryotes > Bacteria > other Gammaproteobacteria > Methylospira)
Genes are placed on KEGG's reference pathway by orthology. The organism may not use every step.
Class: Metabolism > Lipid metabolism

## Reactions
  Obtusifoliol => 4alpha-Methyl-5alpha-ergosta-8,14,24(28)-trien-3beta-ol. Obtusifoliol + 3 [Reduced NADPH---hemoprotein reductase] + 3 Oxygen <=> 4alpha-Methyl-5alpha-ergosta-8,14,24(28)-trien-3beta-ol + Formate + 3 [Oxidized NADPH---hemoprotein reductase] + 4 H2O (R05731, EC 1.14.14.154). Catalysed by sterol 14alpha-demethylase: F6R98_20975.
  Isofucosterol => beta-Sitosterol. Isofucosterol + NADPH + H+ <=> beta-Sitosterol + NADP+ (R07488, EC 1.3.1.-). Catalysed by Delta24-sterol reductase: F6R98_14540.
  24-Methylenecholesterol => Campesterol. 24-Methylenecholesterol + NADPH + H+ <=> Campesterol + NADP+ (R07493, EC 1.3.1.-). Catalysed by Delta24-sterol reductase: F6R98_14540.
  Squalene => (S)-2,3-Epoxysqualene. Squalene + Oxygen + [Reduced NADPH---hemoprotein reductase] <=> (S)-2,3-Epoxysqualene + [Oxidized NADPH---hemoprotein reductase] + H2O (R02874, EC 1.14.14.17). Catalysed by squalene monooxygenase: F6R98_20990.
  Lanosterol => 4,4-Dimethyl-5alpha-cholesta-8,14,24-trien-3beta-ol. Lanosterol + 3 [Reduced NADPH---hemoprotein reductase] + 3 Oxygen <=> 4,4-Dimethyl-5alpha-cholesta-8,14,24-trien-3beta-ol + Formate + 3 [Oxidized NADPH---hemoprotein reductase] + 4 H2O (R05640, EC 1.14.14.154). Catalysed by sterol 14alpha-demethylase: F6R98_20975.
  Zymosterol <=> 5alpha-Cholest-8-en-3beta-ol. Zymosterol + NADPH + H+ <=> 5alpha-Cholest-8-en-3beta-ol + NADP+ (R07498, EC 1.3.1.72). Catalysed by Delta24-sterol reductase: F6R98_14540.
  24-Methylenecholesterol => 24-epi-Campesterol. 24-Methylenecholesterol + NADPH + H+ <=> 24-epi-Campesterol + NADP+ (R11096, EC 1.3.1.-). Catalysed by Delta24-sterol reductase: F6R98_14540.
  Lanosterol <=> 24,25-Dihydrolanosterol. Lanosterol + NADPH + H+ <=> 24,25-Dihydrolanosterol + NADP+ (R03689, EC 1.3.1.72). Catalysed by Delta24-sterol reductase: F6R98_14540.
  Lanosterol => 4,4-Dimethyl-5alpha-cholesta-8,14,24-trien-3beta-ol. Lanosterol + 6 Reduced ferredoxin + 6 H+ + 3 Oxygen <=> 4,4-Dimethyl-5alpha-cholesta-8,14,24-trien-3beta-ol + Formate + 6 Oxidized ferredoxin + 4 H2O (R12323, EC 1.14.15.36). Catalysed by sterol 14alpha-demethylase: F6R98_20975.
  14-Demethyllanosterol <=> 4,4-Dimethyl-5alpha-cholesta-8-en-3beta-ol. 14-Demethyllanosterol + NADPH + H+ <=> 4,4-Dimethyl-5alpha-cholesta-8-en-3beta-ol + NADP+ (R07499, EC 1.3.1.72). Catalysed by Delta24-sterol reductase: F6R98_14540.
  7-Dehydrodesmosterol <=> 7-Dehydrocholesterol. 7-Dehydrodesmosterol + NADPH + H+ <=> 7-Dehydrocholesterol + NADP+ (R07507, EC 1.3.1.72). Catalysed by Delta24-sterol reductase: F6R98_14540.
  Lathosterol <=> 5alpha-Cholesta-7,24-dien-3beta-ol. Lathosterol + NADP+ <=> 5alpha-Cholesta-7,24-dien-3beta-ol + NADPH + H+ (R05703, EC 1.3.1.72). Catalysed by Delta24-sterol reductase: F6R98_14540.
  Cholesterol <=> Desmosterol. Cholesterol + NADP+ <=> Desmosterol + H+ + NADPH (R01457, EC 1.3.1.72). Catalysed by Delta24-sterol reductase: F6R98_14540.
